MapMan bin: External stimuli response > symbiont > solute transport > lipid transporter (STR)
Species: Citrus clementina
Database: MapMan bin assignment (PLAZA 5.0)
Identifier: 26.10.4.1
Parent bin: External stimuli response > symbiont > solute transport

Genes assigned to this bin (2):
- LOC18037021 (ABC transporter G family member 17)
- LOC18054974 (ABC transporter G family member 6)
